# Secondary metabolism > phenolics > p-coumaroyl-CoA biosynthesis > cinnamate 4-hydroxylase (C4H)

Organism: Miscanthus sinensis
Source: MapMan bin assignment (PLAZA 5.0)

Genes assigned to this bin (5):
- Misin04G120500
- Misin05G312600
- Misin06G304300
- Misin16G101500
- Misin17G113700

Identifier: 9.2.1.2
Parent bin: Secondary metabolism > phenolics > p-coumaroyl-CoA biosynthesis
